GMP biosynthesis in Aminomonas paucivorans DSM 12260

Class: Purine metabolism. Proteins placed by automatic annotation (unreviewed entries).

Sub-pathway: GMP from XMP (L-Gln route)
Step 1 of 1: GMP synthase (glutamine-hydrolyzing) (EC 6.3.5.2). Genes: guaA (Apau_1706, E3CV37)
  XMP + L-glutamine + ATP + H2O = GMP + L-glutamate + AMP + diphosphate + 2 H(+) [RHEA:11680]
